Organism: Microbacterium saperdae. Proteins placed by automatic annotation (unreviewed entries).

Member: beta-ketoacyl-[acyl-carrier-protein] synthase I (EC 2.3.1.41); beta-ketoacyl-[acyl-carrier-protein] synthase II (EC 2.3.1.179). Genes: FB560_1563 (A0A543BMD1)
  a fatty acyl-[ACP] + malonyl-[ACP] + H(+) = a 3-oxoacyl-[ACP] + holo-[ACP] + CO2 [RHEA:22836]
  (9Z)-hexadecenoyl-[ACP] + malonyl-[ACP] + H(+) = 3-oxo-(11Z)-octadecenoyl-[ACP] + holo-[ACP] + CO2 [RHEA:55040]
Other members. Genes: acpP (FB560_1564, A0A543BM69)

Pathway: fatty acid biosynthesis (lipid metabolism) in Microbacterium saperdae.
